Carbon fixation in photosynthetic organisms - Methylovorus sp. MP688
KEGG pathway mep00710
Organism: Methylovorus sp. MP688 (Prokaryotes > Bacteria > Betaproteobacteria > Methylovorus)
The steps and any description are KEGG's general ones. This genome's genes are matched to them by orthology.
Class: Metabolism > Energy metabolism

## Reductive pentose phosphate cycle (Calvin cycle) (module M00165, partly present)
1. CO2 + D-Ribulose 1,5-bisphosphate => 3-Phospho-D-glycerate. Reaction R00024. No gene is listed for this step.
2. 3-Phospho-D-glycerate => 3-Phospho-D-glyceroyl phosphate. ATP + 3-Phospho-D-glycerate <=> ADP + 3-Phospho-D-glyceroyl phosphate (R01512, EC 2.7.2.3). Catalysed by phosphoglycerate kinase: pgk (MPQ_0507).
3. 3-Phospho-D-glyceroyl phosphate => D-Glyceraldehyde 3-phosphate. D-Glyceraldehyde 3-phosphate + Orthophosphate + NAD+ <=> 3-Phospho-D-glyceroyl phosphate + NADH + H+ (R01061, EC 1.2.1.12). Catalysed by glyceraldehyde 3-phosphate dehydrogenase (phosphorylating): gapA (MPQ_0506), MPQ_0662.
4. D-Glyceraldehyde 3-phosphate <=> Glycerone phosphate (R01015, EC 5.3.1.1). Catalysed by triosephosphate isomerase (TIM): tpiA (MPQ_0702).
5. D-Glyceraldehyde 3-phosphate + Glycerone phosphate => D-Fructose 1,6-bisphosphate. D-Fructose 1,6-bisphosphate <=> Glycerone phosphate + D-Glyceraldehyde 3-phosphate (R01068, EC 4.1.2.13). Catalysed by fructose-bisphosphate aldolase, class II: fba (MPQ_0509).
6. D-Fructose 1,6-bisphosphate => D-Fructose 6-phosphate. D-Fructose 1,6-bisphosphate + H2O <=> D-Fructose 6-phosphate + Orthophosphate (R00762, EC 3.1.3.11). Catalysed by fructose-1,6-bisphosphatase I: fbp (MPQ_1862).
7. D-Fructose 6-phosphate + D-Glyceraldehyde 3-phosphate <=> D-Erythrose 4-phosphate + D-Xylulose 5-phosphate (R01067, EC 2.2.1.1). Catalysed by transketolase: tktA (MPQ_0505).
8. D-Erythrose 4-phosphate + Glycerone phosphate => Sedoheptulose 1,7-bisphosphate. Sedoheptulose 1,7-bisphosphate <=> Glycerone phosphate + D-Erythrose 4-phosphate (R01829, EC 4.1.2.13). Catalysed by fructose-bisphosphate aldolase, class II: fba.
9. From the product of step 7: D-Erythrose 4-phosphate + D-Fructose 6-phosphate => Sedoheptulose 7-phosphate + D-Glyceraldehyde 3-phosphate. Sedoheptulose 7-phosphate + D-Glyceraldehyde 3-phosphate <=> D-Erythrose 4-phosphate + D-Fructose 6-phosphate (R08575, EC 2.2.1.2). Catalysed by transaldolase: mipB (MPQ_1562).
10. From the product of step 8: Sedoheptulose 1,7-bisphosphate => Sedoheptulose 7-phosphate. Reaction R01845. No gene is listed for this step.
11. Sedoheptulose 7-phosphate + D-Glyceraldehyde 3-phosphate <=> D-Ribose 5-phosphate + D-Xylulose 5-phosphate (R01641, EC 2.2.1.1). Catalysed by transketolase: tktA.
12. D-Ribose 5-phosphate <=> D-Ribulose 5-phosphate (R01056, EC 5.3.1.6). Catalysed by ribose 5-phosphate isomerase A: rpiA (MPQ_0175), MPQ_1201.
13. From the product of step 11: D-Xylulose 5-phosphate => D-Ribulose 5-phosphate. D-Ribulose 5-phosphate <=> D-Xylulose 5-phosphate (R01529, EC 5.1.3.1). Catalysed by ribulose-phosphate 3-epimerase: rpe (MPQ_2463).
14. D-Ribulose 5-phosphate => D-Ribulose 1,5-bisphosphate. Reaction R01523. No gene is listed for this step.

## C4-dicarboxylic acid cycle, NADP - malic enzyme type (module M00172, partly present)
1. Phosphoenolpyruvate => Oxaloacetate. Orthophosphate + Oxaloacetate <=> H2O + Phosphoenolpyruvate + CO2 (R00345, EC 4.1.1.31). Catalysed by phosphoenolpyruvate carboxylase: ppc (MPQ_1509).
2. Oxaloacetate => (S)-Malate. Reaction R00343. No gene is listed for this step.
3. (S)-Malate <=> Pyruvate + CO2. (S)-Malate + NADP+ <=> Pyruvate + CO2 + NADPH + H+ (R00216, EC 1.1.1.40). Catalysed by malate dehydrogenase (oxaloacetate-decarboxylating)(NADP+): sfcA (MPQ_2154).
4. Pyruvate => Phosphoenolpyruvate. Reaction R00206. No gene is listed for this step.
